EMBL GEMs Deinococcus ficus DSM 19119: Transport, Inner Membrane
Organism: Deinococcus ficus DSM 19119
109 reactions and 54 genes.
The model file names no subsystems; reactions are grouped by the subsystem or pathway that their identifiers have in BiGG, VMH, KEGG or MetaCyc, so a group may be only a fragment of its pathway.

- 1,2-Diacyl-sn-glycerol (didodecanoyl, n-C12:0) [periplasm] → 1,2-Diacyl-sn-glycerol (didodecanoyl, n-C12:0) [cytosol]. 1,2 diacylglycerol transport via flipping (periplasm to cytoplasm, n-C12:0), no gene assigned.
- 1,2-Diacyl-sn-glycerol (ditetradecanoyl, n-C14:0) [periplasm] → 1,2-Diacyl-sn-glycerol (ditetradecanoyl, n-C14:0) [cytosol]. 1,2 diacylglycerol transport via flipping (periplasm to cytoplasm, n-C14:0), no gene assigned.
- 1,2-Diacyl-sn-glycerol (ditetradec-7-enoyl, n-C14:1) [periplasm] → 1,2-Diacyl-sn-glycerol (ditetradec-7-enoyl, n-C14:1) [cytosol]. 1,2 diacylglycerol transport via flipping (periplasm to cytoplasm, n-C14:1), no gene assigned.
- 1,2-Diacyl-sn-glycerol (dihexadecanoyl, n-C16:0) [periplasm] → 1,2-Diacyl-sn-glycerol (dihexadecanoyl, n-C16:0) [cytosol]. 1,2 diacylglycerol transport via flipping (periplasm to cytoplasm, n-C16:0), no gene assigned.
- 1,2-Diacyl-sn-glycerol (dihexadec-9-enoyl, n-C16:1) [periplasm] → 1,2-Diacyl-sn-glycerol (dihexadec-9-enoyl, n-C16:1) [cytosol]. 1,2 diacylglycerol transport via flipping (periplasm to cytoplasm, n-C16:1), no gene assigned.
- 1,2-Diacyl-sn-glycerol (dioctadecanoyl, n-C18:0) [periplasm] → 1,2-Diacyl-sn-glycerol (dioctadecanoyl, n-C18:0) [cytosol]. 1,2 diacylglycerol transport via flipping (periplasm to cytoplasm, n-C18:0), no gene assigned.
- 1,2-Diacyl-sn-glycerol (dioctadec-11-enoyl, n-C18:1) [periplasm] → 1,2-Diacyl-sn-glycerol (dioctadec-11-enoyl, n-C18:1) [cytosol]. 1,2 diacylglycerol transport via flipping (periplasm to cytoplasm, n-C18:1), no gene assigned.
- 2-Acyl-sn-glycero-3-phosphoethanolamine (n-C12:0) [periplasm] → 2-Acyl-sn-glycero-3-phosphoethanolamine (n-C12:0) [cytosol]. 2-Acyl-sn-glycero-3-phosphoethanolamine (n-C12:0) transporter via facilitated diffusion (periplasm), no gene assigned.
- 2-Acyl-sn-glycero-3-phosphoethanolamine (n-C14:0) [periplasm] → 2-Acyl-sn-glycero-3-phosphoethanolamine (n-C14:0) [cytosol]. 2-Acyl-sn-glycero-3-phosphoethanolamine (n-C14:0) transporter via facilitated diffusion (periplasm), no gene assigned.
- 2-Acyl-sn-glycero-3-phosphoethanolamine (n-C14:1) [periplasm] → 2-Acyl-sn-glycero-3-phosphoethanolamine (n-C14:1) [cytosol]. 2-Acyl-sn-glycero-3-phosphoethanolamine (n-C14:1) transporter via facilitated diffusion (periplasm), no gene assigned.
- 2-Acyl-sn-glycero-3-phosphoethanolamine (n-C16:0) [periplasm] → 2-Acyl-sn-glycero-3-phosphoethanolamine (n-C16:0) [cytosol]. 2-Acyl-sn-glycero-3-phosphoethanolamine (n-C16:0) transporter via facilitated diffusion (periplasm), no gene assigned.
- 2-Acyl-sn-glycero-3-phosphoethanolamine (n-C16:1) [periplasm] → 2-Acyl-sn-glycero-3-phosphoethanolamine (n-C16:1) [cytosol]. 2-Acyl-sn-glycero-3-phosphoethanolamine (n-C16:1) transporter via facilitated diffusion (periplasm), no gene assigned.
- 2-Acyl-sn-glycero-3-phosphoethanolamine (n-C18:0) [periplasm] → 2-Acyl-sn-glycero-3-phosphoethanolamine (n-C18:0) [cytosol]. 2-Acyl-sn-glycero-3-phosphoethanolamine (n-C18:0) transporter via facilitated diffusion (periplasm), no gene assigned.
- 2-Acyl-sn-glycero-3-phosphoethanolamine (n-C18:1) [periplasm] → 2-Acyl-sn-glycero-3-phosphoethanolamine (n-C18:1) [cytosol]. 2-Acyl-sn-glycero-3-phosphoethanolamine (n-C18:1) transporter via facilitated diffusion (periplasm), no gene assigned.
- 2-Acyl-sn-glycero-3-phosphoglycerol (n-C12:0) [periplasm] → 2-Acyl-sn-glycero-3-phosphoglycerol (n-C12:0) [cytosol]. 2-Acyl-sn-glycero-3-phosphoglycerol (n-C12:0) transporter via facilitated diffusion (periplasm), no gene assigned.
- 2-Acyl-sn-glycero-3-phosphoglycerol (n-C14:0) [periplasm] → 2-Acyl-sn-glycero-3-phosphoglycerol (n-C14:0) [cytosol]. 2-Acyl-sn-glycero-3-phosphoglycerol (n-C14:0) transporter via facilitated diffusion (periplasm), no gene assigned.
- 2-Acyl-sn-glycero-3-phosphoglycerol (n-C14:1) [periplasm] → 2-Acyl-sn-glycero-3-phosphoglycerol (n-C14:1) [cytosol]. 2-Acyl-sn-glycero-3-phosphoglycerol (n-C14:1) transporter via facilitated diffusion (periplasm), no gene assigned.
- 2-Acyl-sn-glycero-3-phosphoglycerol (n-C16:0) [periplasm] → 2-Acyl-sn-glycero-3-phosphoglycerol (n-C16:0) [cytosol]. 2-Acyl-sn-glycero-3-phosphoglycerol (n-C16:0) transporter via facilitated diffusion (periplasm), no gene assigned.
- 2-Acyl-sn-glycero-3-phosphoglycerol (n-C16:1) [periplasm] → 2-Acyl-sn-glycero-3-phosphoglycerol (n-C16:1) [cytosol]. 2-Acyl-sn-glycero-3-phosphoglycerol (n-C16:1) transporter via facilitated diffusion (periplasm), no gene assigned.
- 2-Acyl-sn-glycero-3-phosphoglycerol (n-C18:0) [periplasm] → 2-Acyl-sn-glycero-3-phosphoglycerol (n-C18:0) [cytosol]. 2-Acyl-sn-glycero-3-phosphoglycerol (n-C18:0) transporter via facilitated diffusion (periplasm), no gene assigned.
- 2-Acyl-sn-glycero-3-phosphoglycerol (n-C18:1) [periplasm] → 2-Acyl-sn-glycero-3-phosphoglycerol (n-C18:1) [cytosol]. 2-Acyl-sn-glycero-3-phosphoglycerol (n-C18:1) transporter via facilitated diffusion (periplasm), no gene assigned.
- H+ [periplasm] + 3-Methylbutanoic acid [periplasm] → H+ [cytosol] + 3-Methylbutanoic acid [cytosol]. H+/Isovalerate symport (periplasm), no gene assigned.
- H+ [periplasm] + 4-Hydroxyphenylacetate [periplasm] → H+ [cytosol] + 4-Hydroxyphenylacetate [cytosol]. 4 hydroxyphenylacetate transport in via proton symport periplasm, encoded by WP_043777246.1.
- O-Acetyl-L-serine [cytosol] → O-Acetyl-L-serine [periplasm]. O-Acetyl-L-serine export via facilitated transport, encoded by WP_027463414.1.
- Adenine [periplasm] + H+ [periplasm] ⇌ Adenine [cytosol] + H+ [cytosol]. Adenine transport via proton symport (reversible) (periplasm), encoded by WP_027462121.1.
- Adenosine [periplasm] + H+ [periplasm] ⇌ Adenosine [cytosol] + H+ [cytosol]. Adenosine transport in via proton symport (periplasm), no gene assigned.
- ATP [cytosol] + H2O [cytosol] + D-Alanyl-D-alanine [periplasm] → ADP [cytosol] + D-Alanyl-D-alanine [cytosol] + H+ [cytosol] + Phosphate [cytosol]. D-alanyl-D-alanine (DalaDala) transport via ABC system (periplasm), no gene assigned.
- Arsenite [cytosol] + ATP [cytosol] + H2O [cytosol] → ADP [cytosol] + H+ [cytosol] + Phosphate [cytosol] + Arsenite [periplasm]. Arsenite efflux via ATP hydrolysis (periplasm) (EC 3.6.3.16), encoded by WP_027464251.1.
- H+ [periplasm] + Arsenate [periplasm] ⇌ Arsenate [cytosol] + H+ [cytosol]. Arsenate reversible transport via symport (periplasm), encoded by WP_027463318.1.
- L-Aspartate [periplasm] + 3 H+ [periplasm] → L-Aspartate [cytosol] + 3 H+ [cytosol]. L-asparate transport via proton symport (3 H) (periplasm), encoded by WP_027463315.1.
- H+ [periplasm] + Butanol [periplasm] ⇌ H+ [cytosol] + Butanol [cytosol]. Butanol transport via proton symport (periplasm), no gene assigned.
- H+ [periplasm] + Benzoate [periplasm] → H+ [cytosol] + Benzoate [cytosol]. Benzoate transport in via proton symport (periplasm), encoded by WP_081425795.1.
- ATP [cytosol] + H2O [cytosol] + Choline [periplasm] → ADP [cytosol] + Choline [cytosol] + H+ [cytosol] + Phosphate [cytosol]. Choline transport via ABC system (periplasm), encoded by WP_027463197.1 and WP_027463198.1 and WP_027463199.1 and WP_043778401.1.
- CO2 [periplasm] ⇌ CO2 [cytosol]. CO2 transporter via diffusion (periplasm), spontaneous (no gene).
- Cytidine [periplasm] + H+ [periplasm] ⇌ Cytidine [cytosol] + H+ [cytosol]. Cytidine transport in via proton symport (periplasm), no gene assigned.
- Deoxyadenosine [periplasm] + H+ [periplasm] → Deoxyadenosine [cytosol] + H+ [cytosol]. Deoxyadenosine transport in via proton symport (periplasm), no gene assigned.
- H+ [periplasm] + D Arabinose [cytosol] → H+ [cytosol] + D Arabinose [periplasm]. D-arabinose transport via proton antiport (periplasm), encoded by WP_081425913.1.
- Deoxycytidine [periplasm] + H+ [periplasm] → Deoxycytidine [cytosol] + H+ [cytosol]. Deoxycytidine transport in via proton symport (periplasm), no gene assigned.
- Deoxyguanosine [periplasm] + H+ [periplasm] → Deoxyguanosine [cytosol] + H+ [cytosol]. Deoxyguanosine transport in via proton symport (periplasm), no gene assigned.
- Ethanol [periplasm] ⇌ Ethanol [cytosol]. Ethanol reversible transport via diffusion (periplasm), spontaneous (no gene).
- GTP [cytosol] + H2O [cytosol] + Fe2+ [periplasm] → Fe2+ [cytosol] + GDP [cytosol] + H+ [cytosol] + Phosphate [cytosol]. Iron (II) transport via ABC system (GTP) (periplasm), encoded by WP_027462007.1.
- GTP [cytosol] + H2O [cytosol] + Fe3+ [periplasm] → Fe3+ [cytosol] + GDP [cytosol] + H+ [cytosol] + Phosphate [cytosol]. Iron (III) transport via ABC system (GTP) (periplasm), encoded by WP_027462007.1.
- ATP [cytosol] + Enterochelin [cytosol] + H2O [cytosol] → ADP [cytosol] + H+ [cytosol] + Phosphate [cytosol] + Enterochelin [periplasm]. Enterochelin transport2 via ABC system periplasm, encoded by WP_027462160.1.
- Enterochelin [cytosol] + H+ [periplasm] → H+ [cytosol] + Enterochelin [periplasm]. Enterochelin transport (secretion), encoded by WP_027463852.1.
- Fumarate [periplasm] + 3 H+ [periplasm] → Fumarate [cytosol] + 3 H+ [cytosol]. Fumarate transport via proton symport (3 H) (periplasm), encoded by WP_027463315.1.
- Succinate [cytosol] + Fumarate [periplasm] ⇌ Fumarate [cytosol] + Succinate [periplasm]. Succinate:fumarate antiporter (periplasm), encoded by WP_027463315.1.
- 3 H+ [periplasm] + Succinate [periplasm] → 3 H+ [cytosol] + Succinate [cytosol]. Succintate transport via proton symport (3 H) (periplasm), encoded by WP_027463315.1.
- ATP [cytosol] + H2O [cytosol] + Sn-Glycero-3-phosphoethanolamine [periplasm] → ADP [cytosol] + Sn-Glycero-3-phosphoethanolamine [cytosol] + H+ [cytosol] + Phosphate [cytosol]. Sn-glycerol-3-phosphoethanolamine transport via ABC system (periplasm), encoded by (WP_027461586.1 and WP_027462977.1 and WP_043777264.1 and WP_081425652.1) or (WP_027462020.1 and WP_027463953.1 and WP_043777264.1 and WP_081425652.1) or (WP_027462977.1 and WP_027463953.1 and WP_043777264.1 and WP_081425652.1).
- ATP [cytosol] + H2O [cytosol] + Glycerophosphoglycerol [periplasm] → ADP [cytosol] + Glycerophosphoglycerol [cytosol] + H+ [cytosol] + Phosphate [cytosol]. Sn-glycerol-3-phosphoglycerol transport via ABC system (periplasm), encoded by (WP_027461586.1 and WP_027462977.1 and WP_043777264.1 and WP_081425652.1) or (WP_027462020.1 and WP_027463953.1 and WP_043777264.1 and WP_081425652.1) or (WP_027462977.1 and WP_027463953.1 and WP_043777264.1 and WP_081425652.1).
- D-Glucuronate [periplasm] + H+ [periplasm] ⇌ D-Glucuronate [cytosol] + H+ [cytosol]. D-glucuronate transport via proton symport, reversible (periplasm), no gene assigned.
- ATP [cytosol] + H2O [cytosol] + Glycerol 3-phosphate [periplasm] → ADP [cytosol] + Glycerol 3-phosphate [cytosol] + H+ [cytosol] + Phosphate [cytosol]. Sn-Glycerol 3-phosphate transport via ABC system (periplasm) (EC 3.6.3.20), encoded by (WP_027461586.1 and WP_027462977.1 and WP_043777264.1 and WP_081425652.1) or (WP_027462020.1 and WP_027463953.1 and WP_043777264.1 and WP_081425652.1) or (WP_027462977.1 and WP_027463953.1 and WP_043777264.1 and WP_081425652.1).
- Glycerol [cytosol] ⇌ Glycerol [periplasm]. Glycerol transport via channel (periplasm), spontaneous (no gene).
- H2O [periplasm] ⇌ H2O [cytosol]. H2O transport via diffusion (periplasm), spontaneous (no gene).
- L-Homoserine [cytosol] + H+ [periplasm] → H+ [cytosol] + L-Homoserine [periplasm]. L-homoserineserine efflux via proton symport, encoded by WP_081425718.1.
- ATP [cytosol] + H2O [cytosol] + L-Isoleucine [periplasm] → ADP [cytosol] + H+ [cytosol] + L-Isoleucine [cytosol] + Phosphate [cytosol]. L-isoleucine transport via ABC system (periplasm), encoded by (WP_027461733.1 and WP_027462213.1 and WP_027463010.1 and WP_027463351.1 and WP_027463352.1) or (WP_027461748.1 and WP_027463007.1 and WP_027463351.1 and WP_051307515.1 and WP_051307768.1) or (WP_027463007.1 and WP_027463009.1 and WP_027463010.1 and WP_027463886.1 and WP_051307768.1) or (WP_027463007.1 and WP_027463009.1 and WP_027463886.1 and WP_051307515.1 and WP_051307768.1).
- ATP [cytosol] + H2O [cytosol] + L-Leucine [periplasm] → ADP [cytosol] + H+ [cytosol] + L-Leucine [cytosol] + Phosphate [cytosol]. L-leucine transport via ABC system (periplasm), encoded by (WP_027463007.1 and WP_027463351.1 and WP_051307515.1 and WP_051307768.1) or (WP_027461733.1 and WP_027462213.1 and WP_027463010.1 and WP_027463351.1 and WP_027463352.1) or (WP_027461748.1 and WP_027463007.1 and WP_027463009.1 and WP_051307515.1 and WP_051307768.1) or (WP_027461748.1 and WP_027463007.1 and WP_027463351.1 and WP_051307515.1 and WP_051307768.1) or (WP_027463007.1 and WP_027463009.1 and WP_027463010.1 and WP_027463886.1 and WP_051307768.1) or (WP_027463007.1 and WP_027463009.1 and WP_027463886.1 and WP_051307515.1 and WP_051307768.1) or (WP_027463007.1 and WP_027463009.1 and WP_043778979.1 and WP_051307515.1 and WP_051307768.1).
- L-Lysine [cytosol] + H+ [periplasm] → H+ [cytosol] + L-Lysine [periplasm]. L-lysine transport out via proton antiport (cytoplasm to periplasm), encoded by WP_043778846.1.
- 3 H+ [periplasm] + L-Malate [periplasm] → 3 H+ [cytosol] + L-Malate [cytosol]. Malate transport via proton symport (3 H) (periplasm), encoded by WP_027463315.1.
- H+ [periplasm] + Melibiose [periplasm] → H+ [cytosol] + Melibiose [cytosol]. Melibiose transport in via symport (periplasm), encoded by WP_051307414.1.
- Methanol [periplasm] ⇌ Methanol [cytosol]. Methanol reversible transport via diffusion (periplasm), spontaneous (no gene).
- H+ [periplasm] + Mn2+ [periplasm] → H+ [cytosol] + Mn2+ [cytosol]. Manganese (Mn+2) transport in via proton symport (periplasm), encoded by WP_027464279.1 and WP_027464280.1 and WP_043776711.1.
- Potassium [cytosol] + Ammonium [periplasm] → Ammonium [cytosol] + Potassium [periplasm]. Ammonium transport out via K+ antiport (periplasm), encoded by WP_027463268.1.
- H+ [periplasm] + Nitrate [periplasm] → H+ [cytosol] + Nitrate [cytosol]. Nitrate transport in via proton symport (periplasm), encoded by WP_051308130.1.
- 2 H+ [periplasm] + Oxaloacetate [periplasm] → 2 H+ [cytosol] + Oxaloacetate [cytosol]. Oxaloacetate transport via proton symport 2 H  periplasm, encoded by WP_081425718.1.
- Formate [cytosol] + Oxalate [periplasm] ⇌ Oxalate [cytosol] + Formate [periplasm]. Oxalate:Formate antiporter (periplasm), encoded by WP_027462232.1.
- ATP [cytosol] + H2O [cytosol] + 1,2-didodecanoyl-sn-glycerol 3-phosphate [cytosol] → ADP [cytosol] + H+ [cytosol] + Phosphate [cytosol] + 1,2-didodecanoyl-sn-glycerol 3-phosphate [periplasm]. Phosphatidate transport via ABC system (n-C12:0, periplasm), encoded by WP_051307441.1 or WP_081425671.1.
- ATP [cytosol] + H2O [cytosol] + 1,2-ditetradecanoyl-sn-glycerol 3-phosphate [cytosol] → ADP [cytosol] + H+ [cytosol] + Phosphate [cytosol] + 1,2-ditetradecanoyl-sn-glycerol 3-phosphate [periplasm]. Phosphatidate transport via ABC system (n-C14:0, periplasm), encoded by WP_051307441.1 or WP_081425671.1.
- ATP [cytosol] + H2O [cytosol] + 1,2-ditetradec-7-enoyl-sn-glycerol 3-phosphate [cytosol] → ADP [cytosol] + H+ [cytosol] + Phosphate [cytosol] + 1,2-ditetradec-7-enoyl-sn-glycerol 3-phosphate [periplasm]. Phosphatidate transport via ABC system (n-C14:1, periplasm), encoded by WP_051307441.1 or WP_081425671.1.
- ATP [cytosol] + H2O [cytosol] + 1,2-dihexadecanoyl-sn-glycerol 3-phosphate [cytosol] → ADP [cytosol] + H+ [cytosol] + Phosphate [cytosol] + 1,2-dihexadecanoyl-sn-glycerol 3-phosphate [periplasm]. Phosphatidate transport via ABC system (n-C16:0, periplasm), encoded by WP_051307441.1 or WP_081425671.1.
- ATP [cytosol] + H2O [cytosol] + 1,2-dihexadec-9-enoyl-sn-glycerol 3-phosphate [cytosol] → ADP [cytosol] + H+ [cytosol] + Phosphate [cytosol] + 1,2-dihexadec-9-enoyl-sn-glycerol 3-phosphate [periplasm]. Phosphatidate transport via ABC system (n-C16:1, periplasm), encoded by WP_051307441.1 or WP_081425671.1.
- ATP [cytosol] + H2O [cytosol] + 1,2-dioctadecanoyl-sn-glycerol 3-phosphate [cytosol] → ADP [cytosol] + H+ [cytosol] + Phosphate [cytosol] + 1,2-dioctadecanoyl-sn-glycerol 3-phosphate [periplasm]. Phosphatidate transport via ABC system (n-C18:0, periplasm), encoded by WP_051307441.1 or WP_081425671.1.
- ATP [cytosol] + H2O [cytosol] + 1,2-dioctadec-11-enoyl-sn-glycerol 3-phosphate [cytosol] → ADP [cytosol] + H+ [cytosol] + Phosphate [cytosol] + 1,2-dioctadec-11-enoyl-sn-glycerol 3-phosphate [periplasm]. Phosphatidate transport via ABC system (n-C18:1, periplasm), encoded by WP_051307441.1 or WP_081425671.1.
- Sodium [periplasm] + Phenylacetic acid [periplasm] ⇌ Sodium [cytosol] + Phenylacetic acid [cytosol]. Phenylacetic acid transport via sodium symport MSF, no gene assigned.
- ATP [cytosol] + H2O [cytosol] + Phosphatidylethanolamine (didodecanoyl, n-C12:0) [cytosol] → ADP [cytosol] + H+ [cytosol] + Phosphate [cytosol] + Phosphatidylethanolamine (didodecanoyl, n-C12:0) [periplasm]. Phosphatidylethanolamine transport via ABC system (n-C12:0, periplasm), encoded by WP_027461889.1 or WP_051307441.1 or WP_081425671.1.
- ATP [cytosol] + H2O [cytosol] + Phosphatidylethanolamine (ditetradecanoyl, n-C14:0) [cytosol] → ADP [cytosol] + H+ [cytosol] + Phosphate [cytosol] + Phosphatidylethanolamine (ditetradecanoyl, n-C14:0) [periplasm]. Phosphatidylethanolamine transport via ABC system (n-C14:0, periplasm), encoded by WP_051307441.1 or WP_081425671.1.
- ATP [cytosol] + H2O [cytosol] + Phosphatidylethanolamine (ditetradec-7-enoyl, n-C14:1) [cytosol] → ADP [cytosol] + H+ [cytosol] + Phosphate [cytosol] + Phosphatidylethanolamine (ditetradec-7-enoyl, n-C14:1) [periplasm]. Phosphatidylethanolamine transport via ABC system (n-C14:1, periplasm), encoded by WP_051307441.1 or WP_081425671.1.
- ATP [cytosol] + H2O [cytosol] + Phosphatidylethanolamine (dihexadecanoyl, n-C16:0) [cytosol] → ADP [cytosol] + H+ [cytosol] + Phosphate [cytosol] + Phosphatidylethanolamine (dihexadecanoyl, n-C16:0) [periplasm]. Phosphatidylethanolamine transport via ABC system (n-C16:0, periplasm), encoded by WP_027461889.1 or WP_051307441.1 or WP_081425671.1.
- ATP [cytosol] + H2O [cytosol] + Phosphatidylethanolamine (dihexadec-9enoyl, n-C16:1) [cytosol] → ADP [cytosol] + H+ [cytosol] + Phosphate [cytosol] + Phosphatidylethanolamine (dihexadec-9enoyl, n-C16:1) [periplasm]. Phosphatidylethanolamine transport via ABC system (n-C16:1, periplasm), encoded by WP_027461889.1 or WP_051307441.1 or WP_081425671.1.
- ATP [cytosol] + H2O [cytosol] + Phosphatidylethanolamine (dioctadecanoyl, n-C18:0) [cytosol] → ADP [cytosol] + H+ [cytosol] + Phosphate [cytosol] + Phosphatidylethanolamine (dioctadecanoyl, n-C18:0) [periplasm]. Phosphatidylethanolamine transport via ABC system (n-C18:0, periplasm), encoded by WP_027461889.1 or WP_051307441.1 or WP_081425671.1.
- ATP [cytosol] + H2O [cytosol] + Phosphatidylethanolamine (dioctadec-11-enoyl, n-C18:1) [cytosol] → ADP [cytosol] + H+ [cytosol] + Phosphate [cytosol] + Phosphatidylethanolamine (dioctadec-11-enoyl, n-C18:1) [periplasm]. Phosphatidylethanolamine transport via ABC system (n-C18:1, periplasm), encoded by WP_027461889.1 or WP_051307441.1 or WP_081425671.1.
- ATP [cytosol] + H2O [cytosol] + Phosphatidylglycerol (didodecanoyl, n-C12:0) [cytosol] → ADP [cytosol] + H+ [cytosol] + Phosphate [cytosol] + Phosphatidylglycerol (didodecanoyl, n-C12:0) [periplasm]. Phosphatidylglycerol transport via ABC system (n-C12:0, periplasm), encoded by WP_051307441.1 or WP_081425671.1.
- ATP [cytosol] + H2O [cytosol] + Phosphatidylglycerol (ditetradecanoyl, n-C14:0) [cytosol] → ADP [cytosol] + H+ [cytosol] + Phosphate [cytosol] + Phosphatidylglycerol (ditetradecanoyl, n-C14:0) [periplasm]. Phosphatidylglycerol transport via ABC system (n-C14:0, periplasm), encoded by WP_051307441.1 or WP_081425671.1.
- ATP [cytosol] + H2O [cytosol] + Phosphatidylglycerol (ditetradec-7-enoyl, n-C14:1) [cytosol] → ADP [cytosol] + H+ [cytosol] + Phosphate [cytosol] + Phosphatidylglycerol (ditetradec-7-enoyl, n-C14:1) [periplasm]. Phosphatidylglycerol transport via ABC system (n-C14:1, periplasm), encoded by WP_051307441.1 or WP_081425671.1.
- ATP [cytosol] + H2O [cytosol] + Phosphatidylglycerol (dihexadecanoyl, n-C16:0) [cytosol] → ADP [cytosol] + H+ [cytosol] + Phosphate [cytosol] + Phosphatidylglycerol (dihexadecanoyl, n-C16:0) [periplasm]. Phosphatidylglycerol transport via ABC system (n-C16:0, periplasm), encoded by WP_051307441.1 or WP_081425671.1.
- ATP [cytosol] + H2O [cytosol] + Phosphatidylglycerol (dihexadec-9-enoyl, n-C16:1) [cytosol] → ADP [cytosol] + H+ [cytosol] + Phosphate [cytosol] + Phosphatidylglycerol (dihexadec-9-enoyl, n-C16:1) [periplasm]. Phosphatidylglycerol transport via ABC system (n-C16:1, periplasm), encoded by WP_051307441.1 or WP_081425671.1.
- ATP [cytosol] + H2O [cytosol] + Phosphatidylglycerol (dioctadecanoyl, n-C18:0) [cytosol] → ADP [cytosol] + H+ [cytosol] + Phosphate [cytosol] + Phosphatidylglycerol (dioctadecanoyl, n-C18:0) [periplasm]. Phosphatidylglycerol transport via ABC system (n-C18:0, periplasm), encoded by WP_051307441.1 or WP_081425671.1.
- ATP [cytosol] + H2O [cytosol] + Phosphatidylglycerol (dioctadec-11-enoyl, n-C18:1) [cytosol] → ADP [cytosol] + H+ [cytosol] + Phosphate [cytosol] + Phosphatidylglycerol (dioctadec-11-enoyl, n-C18:1) [periplasm]. Phosphatidylglycerol transport via ABC system (n-C18:1, periplasm), encoded by WP_051307441.1 or WP_081425671.1.
- ATP [cytosol] + H2O [cytosol] + Phosphatidylglycerophosphate (ditetradec-7-enoyl, n-C14:1) [cytosol] → ADP [cytosol] + H+ [cytosol] + Phosphate [cytosol] + Phosphatidylglycerophosphate (ditetradec-7-enoyl, n-C14:1) [periplasm]. Phosphatidylglycerophosphate transport via ABC system (n-C14:1, periplasm), encoded by WP_051307441.1 or WP_081425671.1.
- ATP [cytosol] + H2O [cytosol] + Phosphatidylglycerophosphate (dihexadec-9-enoyl, n-C16:1) [cytosol] → ADP [cytosol] + H+ [cytosol] + Phosphate [cytosol] + Phosphatidylglycerophosphate (dihexadec-9-enoyl, n-C16:1) [periplasm]. Phosphatidylglycerophosphate transport via ABC system (n-C16:1, periplasm), encoded by WP_027461889.1 or WP_051307441.1 or WP_081425671.1.
- ATP [cytosol] + H2O [cytosol] + Phosphatidylglycerophosphate (dioctadecanoyl, n-C18:0) [cytosol] → ADP [cytosol] + H+ [cytosol] + Phosphate [cytosol] + Phosphatidylglycerophosphate (dioctadecanoyl, n-C18:0) [periplasm]. Phosphatidylglycerophosphate transport via ABC system (n-C18:0, periplasm), encoded by WP_027461889.1 or WP_051307441.1 or WP_081425671.1.
- ATP [cytosol] + H2O [cytosol] + Phosphatidylglycerophosphate (dioctadec-11-enoyl, n-C18:1) [cytosol] → ADP [cytosol] + H+ [cytosol] + Phosphate [cytosol] + Phosphatidylglycerophosphate (dioctadec-11-enoyl, n-C18:1) [periplasm]. Phosphatidylglycerophosphate transport via ABC system (n-C18:1, periplasm), encoded by WP_027461889.1 or WP_051307441.1 or WP_081425671.1.
- H+ [periplasm] + Propionate (n-C3:0) [periplasm] → H+ [cytosol] + Propionate (n-C3:0) [cytosol]. H+/Propionate symporter (periplasm), no gene assigned.
- H+ [periplasm] + 1-Propanol [periplasm] → H+ [cytosol] + 1-Propanol [cytosol]. Propanol transport in via proton symport (periplasm), no gene assigned.
- ATP [cytosol] + H2O [cytosol] + Putrescine [periplasm] → ADP [cytosol] + H+ [cytosol] + Phosphate [cytosol] + Putrescine [cytosol]. Putrescine transport via ABC system (periplasm) (EC 3.6.3.31), encoded by WP_027461712.1 and WP_027461713.1 and WP_027461714.1 and WP_081425683.1.
- ATP [cytosol] + H2O [cytosol] + Salmochelin-S4 [cytosol] → ADP [cytosol] + H+ [cytosol] + Phosphate [cytosol] + Salmochelin-S4 [periplasm]. Salmochelin S4 transport via ABC system periplasm, encoded by WP_027462160.1.
- D-tartrate [periplasm] ⇌ D-tartrate [cytosol]. D Tartrate facilitated transport periplasm, no gene assigned.
- 3 H+ [periplasm] + D-tartrate [periplasm] → 3 H+ [cytosol] + D-tartrate [cytosol]. D-tartrate transport via proton symport (3 H) (periplasm), encoded by WP_027463315.1.
- ATP [cytosol] + H2O [cytosol] + Taurine [periplasm] → ADP [cytosol] + H+ [cytosol] + Phosphate [cytosol] + Taurine [cytosol]. Taurine transport via ABC system (periplasm) (EC 3.6.3.36), no gene assigned.
- H+ [periplasm] + 4-Hydroxybenzoate [periplasm] ⇌ 4-Hydroxybenzoate [cytosol] + H+ [cytosol]. UHBZ1t LPAREN pp RPAREN, no gene assigned.
- ATP [cytosol] + H2O [cytosol] + L-Valine [periplasm] → ADP [cytosol] + H+ [cytosol] + Phosphate [cytosol] + L-Valine [cytosol]. L-valine transport via ABC system (periplasm), encoded by (WP_027461733.1 and WP_027462213.1 and WP_027463010.1 and WP_027463351.1 and WP_027463352.1) or (WP_027461748.1 and WP_027463007.1 and WP_027463351.1 and WP_051307515.1 and WP_051307768.1) or (WP_027463007.1 and WP_027463009.1 and WP_027463010.1 and WP_027463886.1 and WP_051307768.1) or (WP_027463007.1 and WP_027463009.1 and WP_027463886.1 and WP_051307515.1 and WP_051307768.1).
- H+ [periplasm] + Vanillate [periplasm] ⇌ H+ [cytosol] + Vanillate [cytosol]. Vanillateproton symport transport, encoded by WP_081425795.1.
- ATP [cytosol] + H2O [cytosol] + L-Cysteine [periplasm] → ADP [cytosol] + L-Cysteine [cytosol] + H+ [cytosol] + Phosphate [cytosol]. L-cysteine uptake via ABC system (periplasm) (EC 3.6.3.21), encoded by WP_027463458.1 and WP_027463600.1 and WP_051308019.1.
- L-Cysteine [cytosol] → L-Cysteine [periplasm]. L-cysteine export via facilitated transport, encoded by WP_027463414.1.
- Lactose [cytosol] + H+ [periplasm] → H+ [cytosol] + Lactose [periplasm]. Lactose transport via proton aniport (periplasm), encoded by WP_027463654.1.
- H+ [periplasm] + Lactose [periplasm] ⇌ H+ [cytosol] + Lactose [cytosol]. Lactose transport via proton symport (periplasm), no gene assigned.
- ATP [cytosol] + H2O [cytosol] + Spermidine [periplasm] → ADP [cytosol] + H+ [cytosol] + Phosphate [cytosol] + Spermidine [cytosol]. Spermidine transport via ABC system (periplasm) (EC 3.6.3.31), encoded by WP_027461712.1 and WP_027461713.1 and WP_027461714.1 and WP_081425683.1.
- Spermidine [cytosol] + H+ [periplasm] → H+ [cytosol] + Spermidine [periplasm]. Spermidine transport out via proton antiport (periplasm), encoded by WP_027463085.1.
- ATP [cytosol] + H2O [cytosol] + L-Threonine [periplasm] → ADP [cytosol] + H+ [cytosol] + Phosphate [cytosol] + L-Threonine [cytosol]. L-threonine transport via ABC system (periplasm), encoded by (WP_027461748.1 and WP_027463007.1 and WP_027463351.1 and WP_051307515.1 and WP_051307768.1) or (WP_027463007.1 and WP_027463009.1 and WP_027463010.1 and WP_027463886.1 and WP_051307768.1) or (WP_027463007.1 and WP_027463009.1 and WP_027463886.1 and WP_051307515.1 and WP_051307768.1).
- L-Threonine [cytosol] + H+ [periplasm] → H+ [cytosol] + L-Threonine [periplasm]. L-threonine efflux transport via proton antiport (periplasm), encoded by WP_081425718.1.